# Solute transport > porins > voltage-gated anion channel (VDAC)

Organism: Medicago truncatula
Source: MapMan bin assignment (PLAZA 5.0)

Genes assigned to this bin (7):
- Medtr1g018205
- Medtr4g107840
- Medtr4g128300
- Medtr5g015580
- Medtr6g011390
- Medtr7g009330
- Medtr8g469150

Identifier: 24.4.1
Parent bin: Solute transport > porins
